MapMan bin: Coenzyme metabolism > prenylquinone biosynthesis > solanesyl diphosphate synthase activities
Species: Cardamine hirsuta
Database: MapMan bin assignment (PLAZA 5.0)
Identifier: 7.8.2
Parent bin: Coenzyme metabolism > prenylquinone biosynthesis
Child terms with annotated genes: Coenzyme metabolism > prenylquinone biosynthesis > solanesyl diphosphate synthase activities > solanesyl diphosphate synthase (SPS1/2) (2); Coenzyme metabolism > prenylquinone biosynthesis > solanesyl diphosphate synthase activities > trans-long-chain prenyl diphosphate synthase (PPPS) (1)

Coenzyme metabolism > prenylquinone biosynthesis > solanesyl diphosphate synthase activities > solanesyl diphosphate synthase (SPS1/2) (2):
- CARHR072000
- CARHR017580

Coenzyme metabolism > prenylquinone biosynthesis > solanesyl diphosphate synthase activities > trans-long-chain prenyl diphosphate synthase (PPPS) (1):
- CARHR128730
